# Lipid metabolism > fatty acid metabolism > fatty acid degradation > glyoxylate cycle > aconitase

Organism: Physcomitrium patens
Source: MapMan bin assignment (MapMan store resource 542)

Genes assigned to this bin (4):
pp3c15_25170v3.1, pp3c15_25560v3.1, pp3c1_670v3.1, pp3c9_25990v3.1

Identifier: 5.1.9.6.2
Parent bin: Lipid metabolism > fatty acid metabolism > fatty acid degradation > glyoxylate cycle
